One subsystem of EMBL GEMs Clostridium neonatale LCDC no 99 A 005, a genome-scale metabolic model of Clostridium neonatale LCDC no 99 A 005: 12 reactions and 5 genes.
The model file names no subsystems; reactions are grouped by the subsystem or pathway that their identifiers have in BiGG, VMH, KEGG or MetaCyc, so a group may be only a fragment of its pathway.

1. Murein D,D-endopeptidase (murein4px4p) (periplasm)
   H2O + Two disacharide linked murein units, tetrapeptide corsslinked tetrapeptide (A2pm->D-ala) (middle of chain) => Two linked disacharide tetrapeptide murein units (uncrosslinked, middle of chain)  (periplasm)

2. Murein lytic transglycosylase (murein4p4p) (periplasm)
   Two linked disacharide tetrapeptide murein units (uncrosslinked, middle of chain) => 2 N-Acetyl-D-glucosamine(anhydrous)N-Acetylmuramyl-tetrapeptide  (periplasm)
   Genes: CNEONATNEC86_RS02140 or CNEONATNEC86_RS16370

3. GlcNAc-anhMurNAc tetrapeptide transport in via proton symport (periplasm)
   N-Acetyl-D-glucosamine(anhydrous)N-Acetylmuramyl-tetrapeptide [periplasm] + H+ [periplasm] => N-Acetyl-D-glucosamine(anhydrous)N-Acetylmuramyl-tetrapeptide [cytosol] + H+ [cytosol]

4. N-Acetyl-D-glucosamine(anhydrous)N-Acetylmuramyl-tetrapeptide L,D-carboxypeptidase
   N-Acetyl-D-glucosamine(anhydrous)N-Acetylmuramyl-tetrapeptide + H2O => D-Alanine + N-Acetyl-D-glucosamine(anhydrous)N-Acetylmuramyl-tripeptide  (cytosol)
   Genes: WP_058294196.1

5. N-Acetyl-D-glucosamine(anhydrous)N-Acetylmuramyl-tripeptide amidase
   N-Acetyl-D-glucosamine(anhydrous)N-Acetylmuramyl-tripeptide + H2O => L-alanine-D-glutamate-meso-2,6-diaminoheptanedioate + N-Acetyl-D-glucosamine(anhydrous)N-Acetylmuramic acid  (cytosol)

6. L-alanyl-gamma-D-glutamyl-meso-diaminopimelate hydrolase
   L-alanine-D-glutamate-meso-2,6-diaminoheptanedioate + H2O => Meso-2,6-Diaminoheptanedioate + L-alanine-D-glutamate  (cytosol)

7. L-alanyl-gamma-glutamate epimerase, EC 5.1.1.20
   L-alanine-D-glutamate <=> L-alanine-L-glutamate  (cytosol)

8. L-alanyl-gamma-L-glutamate peptidase, EC 3.4.13.18
   L-alanine-L-glutamate + H2O => L-Alanine + L-Glutamate  (cytosol)
   Genes: WP_058293813.1

9. UDP-N-acetylmuramate:L-alanyl-gamma-D-glutamyl-meso-diaminopimelate ligase
   L-alanine-D-glutamate-meso-2,6-diaminoheptanedioate + ATP + UDP-N-acetylmuramate => ADP + H+ + Phosphate + UDP-N-acetylmuramoyl-L-alanyl-D-gamma-glutamyl-meso-2,6-diaminopimelate  (cytosol)

10. N-Acetyl-D-glucosamine(anhydrous)N-Acetylmuramyl beta -1,4-N-acetylglucosaminidase
   N-Acetyl-D-glucosamine(anhydrous)N-Acetylmuramic acid + H2O => N-Acetyl-D-glucosamine + 1,6-anhydrous-N-Acetylmuramate  (cytosol)

11. N-acetylglucosamine kinase, EC 2.7.1.59
   N-Acetyl-D-glucosamine + ATP => N-Acetyl-D-glucosamine 6-phosphate + ADP + H+  (cytosol)
   Genes: WP_083498864.1

12. 1,6-anhydrous-N-Acetylmuramate kinase
   1,6-anhydrous-N-Acetylmuramate + ATP + H2O => N-acetylmuramate 6-phosphate + ADP + H+  (cytosol)

Subsystem: Murein Recycling